A KEGG organism pathway
Organism: Dehalobacter sp. CF (Prokaryotes > Bacteria > Clostridia > Dehalobacter)
Projected from a reference pathway through KEGG orthologs, so not all of it need apply to this organism.

Reaction sequence 1:
Step 1: L-Aspartate => 4-Phospho-L-aspartate. ATP + L-Aspartate <=> ADP + 4-Phospho-L-aspartate (R00480, EC 2.7.2.4). Catalysed by aspartate kinase: DCF50_p2063.
Step 2: 4-Phospho-L-aspartate => L-Aspartate 4-semialdehyde. L-Aspartate 4-semialdehyde + Orthophosphate + NADP+ <=> 4-Phospho-L-aspartate + NADPH + H+ (R02291, EC 1.2.1.11). Catalysed by aspartate-semialdehyde dehydrogenase: DCF50_p2064.
Step 3: L-Aspartate 4-semialdehyde => (2S,4S)-4-Hydroxy-2,3,4,5-tetrahydrodipicolinate. L-Aspartate 4-semialdehyde + Pyruvate <=> (2S,4S)-4-Hydroxy-2,3,4,5-tetrahydrodipicolinate + H2O (R10147, EC 4.3.3.7). Catalysed by 4-hydroxy-tetrahydrodipicolinate synthase: DCF50_p2062.
Step 4: (2S,4S)-4-Hydroxy-2,3,4,5-tetrahydrodipicolinate => 2,3,4,5-Tetrahydrodipicolinate. 2,3,4,5-Tetrahydrodipicolinate + NAD+ + H2O <=> (2S,4S)-4-Hydroxy-2,3,4,5-tetrahydrodipicolinate + NADH + H+ (R04198, EC 1.17.1.8). Catalysed by 4-hydroxy-tetrahydrodipicolinate reductase: DCF50_p2067. Alternatively: 2,3,4,5-Tetrahydrodipicolinate + NADP+ + H2O <=> (2S,4S)-4-Hydroxy-2,3,4,5-tetrahydrodipicolinate + NADPH + H+ (R04199, EC 1.17.1.8). Catalysed by 4-hydroxy-tetrahydrodipicolinate reductase: DCF50_p2067.
Step 5: 2,3,4,5-Tetrahydrodipicolinate <=> LL-2,6-Diaminoheptanedioate. LL-2,6-Diaminoheptanedioate + 2-Oxoglutarate <=> 2,3,4,5-Tetrahydrodipicolinate + L-Glutamate + H2O (R07613, EC 2.6.1.83). Catalysed by LL-diaminopimelate aminotransferase: DCF50_p1453, DCF50_p385.
Step 6: LL-2,6-Diaminoheptanedioate <=> meso-2,6-Diaminoheptanedioate (R02735, EC 5.1.1.7). Catalysed by diaminopimelate epimerase: DCF50_p1454.
Step 7: meso-2,6-Diaminoheptanedioate => L-Lysine. meso-2,6-Diaminoheptanedioate <=> L-Lysine + CO2 (R00451, EC 4.1.1.20). Catalysed by diaminopimelate decarboxylase: DCF50_p574.

Reaction sequence 2 (genes listed for only part of it):
Step 1: L-Aspartate => 4-Phospho-L-aspartate. Reaction R00480 (DCF50_p2063), as in step 1 of reaction sequence 1.
Step 2: 4-Phospho-L-aspartate => L-Aspartate 4-semialdehyde. Reaction R02291 (DCF50_p2064), as in step 2 of reaction sequence 1.
Step 3: L-Aspartate 4-semialdehyde => (2S,4S)-4-Hydroxy-2,3,4,5-tetrahydrodipicolinate. Reaction R10147 (DCF50_p2062), as in step 3 of reaction sequence 1.
Step 4: (2S,4S)-4-Hydroxy-2,3,4,5-tetrahydrodipicolinate => 2,3,4,5-Tetrahydrodipicolinate. Reaction R04198 (DCF50_p2067), as in step 4 of reaction sequence 1. Alternatively: Reaction R04199 (DCF50_p2067), as in step 4 of reaction sequence 1.
Step 5: 2,3,4,5-Tetrahydrodipicolinate => N-Succinyl-2-L-amino-6-oxoheptanedioate. Reaction R04365. No gene is listed for this step.
Step 6: N-Succinyl-2-L-amino-6-oxoheptanedioate <=> N-Succinyl-LL-2,6-diaminoheptanedioate. N-Succinyl-LL-2,6-diaminoheptanedioate + 2-Oxoglutarate <=> N-Succinyl-2-L-amino-6-oxoheptanedioate + L-Glutamate (R04475, EC 2.6.1.17). Catalysed by acetylornithine/N-succinyldiaminopimelate aminotransferase: DCF50_p1857.
Step 7: N-Succinyl-LL-2,6-diaminoheptanedioate => LL-2,6-Diaminoheptanedioate. N-Succinyl-LL-2,6-diaminoheptanedioate + H2O <=> Succinate + LL-2,6-Diaminoheptanedioate (R02734, EC 3.5.1.18). Catalysed by succinyl-diaminopimelate desuccinylase: DCF50_p2210.
Step 8: LL-2,6-Diaminoheptanedioate <=> meso-2,6-Diaminoheptanedioate. Reaction R02735 (DCF50_p1454), as in step 6 of reaction sequence 1.
Step 9: meso-2,6-Diaminoheptanedioate => L-Lysine. Reaction R00451 (DCF50_p574), as in step 7 of reaction sequence 1.

Further reactions:
- 2-Oxoadipate <=> L-2-Aminoadipate. L-2-Aminoadipate + 2-Oxoglutarate <=> 2-Oxoadipate + L-Glutamate (R01939, EC 2.6.1.39). Catalysed by 2-aminoadipate transaminase: DCF50_p772.
- meso-2,6-Diaminoheptanedioate => UDP-N-acetylmuramoyl-L-alanyl-gamma-D-glutamyl-meso-2,6-diaminopimelate. ATP + UDP-N-acetylmuramoyl-L-alanyl-D-glutamate + meso-2,6-Diaminoheptanedioate <=> ADP + Orthophosphate + UDP-N-acetylmuramoyl-L-alanyl-gamma-D-glutamyl-meso-2,6-diaminopimelate (R02788, EC 6.3.2.13). Catalysed by UDP-N-acetylmuramoyl-L-alanyl-D-glutamate--2,6-diaminopimelate ligase: DCF50_p1496.
- UDP-N-acetylmuramoyl-L-alanyl-gamma-D-glutamyl-meso-2,6-diaminopimelate => UDP-N-acetylmuramoyl-L-alanyl-D-glutamyl-6-carboxy-L-lysyl-D-alanyl-D-alanine. ATP + UDP-N-acetylmuramoyl-L-alanyl-gamma-D-glutamyl-meso-2,6-diaminopimelate + D-Alanyl-D-alanine <=> ADP + Orthophosphate + UDP-N-acetylmuramoyl-L-alanyl-D-glutamyl-6-carboxy-L-lysyl-D-alanyl-D-alanine (R04617, EC 6.3.2.10). Catalysed by UDP-N-acetylmuramoyl-tripeptide--D-alanyl-D-alanine ligase: DCF50_p1495.
- L-Homoserine <=> L-Aspartate 4-semialdehyde. L-Homoserine + NAD+ <=> L-Aspartate 4-semialdehyde + NADH + H+ (R01773, EC 1.1.1.3). Catalysed by homoserine dehydrogenase: DCF50_p966.
- L-Homoserine <=> L-Aspartate 4-semialdehyde. L-Homoserine + NADP+ <=> L-Aspartate 4-semialdehyde + NADPH + H+ (R01775, EC 1.1.1.3). Catalysed by homoserine dehydrogenase: DCF50_p966.

Name of this pathway: Lysine biosynthesis - Dehalobacter sp. CF
KEGG pathway dec00300
Class: Metabolism > Amino acid metabolism

Modules complete in this genome:
- Lysine biosynthesis, DAP aminotransferase pathway, aspartate => lysine (M00527)
